# Cell wall organisation > sporopollenin > biosynthesis > medium-chain fatty acid hydroxylase (DEX2)

Organism: Allium sativum
Source: MapMan bin assignment (PLAZA 5.0)

Genes assigned to this bin (2):
- Asa0G05317
- Asa0G05320

Identifier: 21.8.1.7
Parent bin: Cell wall organisation > sporopollenin > biosynthesis
